EMBL GEMs Thalassobius aestuarii DSM 15283: Nucleotides
Organism: Thalassobius aestuarii DSM 15283
4 reactions and 3 genes.
The model file names no subsystems; reactions are grouped by the subsystem or pathway that their identifiers have in BiGG, VMH, KEGG or MetaCyc, so a group may be only a fragment of its pathway.

1. Adenylate kinase (d form) (ADKd)
   DAMP + DATP <-> 2 DADP  (cytosol)
   Genes: WP_093092694.1

2. Adenylate kinase (CPK1)
   CMP + CTP <-> 2 CDP  (cytosol)
   Genes: WP_093094512.1

3. Adenylate kinase (CYTK2_1)
   CTP + DCMP <-> CDP + DCDP  (cytosol)
   Genes: WP_093094512.1

4. Sulfate adenylyltransferase (SADT), EC 2.7.7.4
   ATP + H+ + Sulfate -> Adenosine 5'-phosphosulfate + Diphosphate  (cytosol)
   Genes: WP_093090333.1

Genes: WP_093092694.1, WP_093094512.1, WP_093090333.1